Dimethylallyl diphosphate biosynthesis in Flavobacterium degerlachei

Class: Isoprenoid biosynthesis. Proteins placed by automatic annotation (unreviewed entries).

Other members. Genes: SAMN05444338_104200 (A0A1H2W0C9)
